Cytoskeleton organisation > actin and tubulin folding > CCT chaperonin folding complex
Setaria viridis, MapMan bin assignment (PLAZA 5.0)

Identifier: 20.3.1
Parent bin: Cytoskeleton organisation > actin and tubulin folding
Child terms with annotated genes: Cytoskeleton organisation > actin and tubulin folding > CCT chaperonin folding complex > subunit alpha (CCT1) (2); Cytoskeleton organisation > actin and tubulin folding > CCT chaperonin folding complex > subunit beta (CCT2) (1); Cytoskeleton organisation > actin and tubulin folding > CCT chaperonin folding complex > subunit gamma (CCT3) (1); Cytoskeleton organisation > actin and tubulin folding > CCT chaperonin folding complex > subunit delta (CCT4) (1); Cytoskeleton organisation > actin and tubulin folding > CCT chaperonin folding complex > subunit epsilon (CCT5) (2); Cytoskeleton organisation > actin and tubulin folding > CCT chaperonin folding complex > subunit zeta (CCT6) (1); Cytoskeleton organisation > actin and tubulin folding > CCT chaperonin folding complex > subunit eta (CCT7) (2); Cytoskeleton organisation > actin and tubulin folding > CCT chaperonin folding complex > subunit theta (CCT8) (1)

Cytoskeleton organisation > actin and tubulin folding > CCT chaperonin folding complex > subunit alpha (CCT1) (2):
- LOC117852337 (T-complex protein 1 subunit alpha)
- LOC117863935 (T-complex protein 1 subunit alpha)

Cytoskeleton organisation > actin and tubulin folding > CCT chaperonin folding complex > subunit beta (CCT2) (1):
LOC117857430

Cytoskeleton organisation > actin and tubulin folding > CCT chaperonin folding complex > subunit gamma (CCT3) (1):
- LOC117851335 (T-complex protein 1 subunit gamma)

Cytoskeleton organisation > actin and tubulin folding > CCT chaperonin folding complex > subunit delta (CCT4) (1):
LOC117838703

Cytoskeleton organisation > actin and tubulin folding > CCT chaperonin folding complex > subunit epsilon (CCT5) (2):
LOC117844729, LOC117852958

Cytoskeleton organisation > actin and tubulin folding > CCT chaperonin folding complex > subunit zeta (CCT6) (1):
LOC117849625

Cytoskeleton organisation > actin and tubulin folding > CCT chaperonin folding complex > subunit eta (CCT7) (2):
- LOC117853829 (T-complex protein 1 subunit eta)
- LOC117848548 (T-complex protein 1 subunit eta)

Cytoskeleton organisation > actin and tubulin folding > CCT chaperonin folding complex > subunit theta (CCT8) (1):
- LOC117833517 (T-complex protein 1 subunit theta)
